Protein glycosylation in Thiobacillus denitrificans

Class: Protein modification. Proteins placed by automatic annotation (unreviewed entries).

Other members. Genes: ABW22_15970 (A0A119CTT0)
